Organism: Lactuca sativa
Source: MapMan bin assignment (PLAZA 5.0)

Genes assigned to this bin (2):
- Lsat_1_v5_gn_7_76100
- Lsat_1_v5_gn_9_120400

MapMan bin: RNA processing > pre-mRNA splicing > spliceosome-associated non-snRNP MOS4-associated complex (MAC) > associated components > component MAC5
Identifier: 16.2.5.2.1
Parent bin: RNA processing > pre-mRNA splicing > spliceosome-associated non-snRNP MOS4-associated complex (MAC) > associated components
